Pyruvate fermentation to lactate in Streptococcus chosunensis

Class: Fermentation. Proteins placed by automatic annotation (unreviewed entries).

Sub-pathway: (S)-lactate from pyruvate
Step 1 of 1: L-lactate dehydrogenase (EC 1.1.1.27). Genes: ldh (D7D54_01965, A0A3B0BKZ3)
  (S)-lactate + NAD(+) = pyruvate + NADH + H(+) [RHEA:23444]
